Organism: Desulfotomaculum copahuensis. Proteins placed by automatic annotation (unreviewed entries).

Member: 3-hydroxyacyl-CoA dehydrogenase (EC 1.1.1.35). Genes: A6M21_13000 (A0A1B7LCW2)
  a (3S)-3-hydroxyacyl-CoA + NAD(+) = a 3-oxoacyl-CoA + NADH + H(+) [RHEA:22432]

Pathway: fatty acid beta-oxidation (lipid metabolism) in Desulfotomaculum copahuensis.
